# DITERPENOID_BIOSYNTHESIS

Organism: Gossypium arboreum
Source: PlantGSEA

ko00904 Diterpenoid biosynthesis

Genes (26):
Cotton_A_01030, Cotton_A_02891, Cotton_A_03544, Cotton_A_03565, Cotton_A_05289, Cotton_A_06914, Cotton_A_08218, Cotton_A_09631, Cotton_A_11828, Cotton_A_12589, Cotton_A_12710, Cotton_A_13133, Cotton_A_14497, Cotton_A_18270, Cotton_A_21592, Cotton_A_21910, Cotton_A_23693, Cotton_A_24686, Cotton_A_24968, Cotton_A_26690, Cotton_A_28292, Cotton_A_30390, Cotton_A_32754, Cotton_A_34113, Cotton_A_36733,
Cotton_A_36749
